A KEGG organism pathway
Organism: Bacillus cytotoxicus (Prokaryotes > Bacteria > Bacilli > Bacillus)
The steps and any description are KEGG's general ones. This genome's genes are matched to them by orthology.

Reactions:
3-Oxo-OPC8-CoA => OPC6-CoA. OPC6-CoA + Acetyl-CoA <=> CoA + 3-Oxo-OPC8-CoA (R07891, EC 2.3.1.16). Catalysed by acetyl-CoA acyltransferase: Bcer98_3596.
3-Oxo-OPC6-CoA => OPC4-CoA. OPC4-CoA + Acetyl-CoA <=> CoA + 3-Oxo-OPC6-CoA (R07895, EC 2.3.1.16). Catalysed by acetyl-CoA acyltransferase: Bcer98_3596.
3-Oxo-OPC4-CoA => (+)-7-Isojasmonic acid CoA. (+)-7-Isojasmonic acid CoA + Acetyl-CoA <=> CoA + 3-Oxo-OPC4-CoA (R07899, EC 2.3.1.16). Catalysed by acetyl-CoA acyltransferase: Bcer98_3596.

This pathway is alpha-Linolenic acid metabolism - Bacillus cytotoxicus.
KEGG pathway bcy00592
Class: Metabolism > Lipid metabolism
